Cell wall organisation > callose > regulatory beta-1,3 glucanase (BG_ppap)
Tarenaya hassleriana, MapMan bin assignment (PLAZA 5.0)

Identifier: 21.7.3
Parent bin: Cell wall organisation > callose

Genes assigned to this bin (2):
- THA.LOC104823627
- THA.LOC104815383
